L-threonine degradation via oxydo-reductase pathway in Allosaccharopolyspora coralli

Class: Amino-acid degradation. Proteins placed by automatic annotation (unreviewed entries).

Sub-pathway: glycine from L-threonine
Step 1 of 2: L-threonine 3-dehydrogenase (EC 1.1.1.103). Genes: tdh (GIY23_18475, A0A5Q3Q9U2)
  L-threonine + NAD(+) = (2S)-2-amino-3-oxobutanoate + NADH + H(+) [RHEA:13161]
Step 2 of 2: glycine C-acetyltransferase (EC 2.3.1.29). Genes: kbl (GIY23_18480, A0A5Q3QA43)
  glycine + acetyl-CoA = (2S)-2-amino-3-oxobutanoate + CoA [RHEA:20736]
